Organism: Mycobacterium sinensis. Proteins placed by automatic annotation (unreviewed entries).

Sub-pathway: 2-oxobutanoate from L-threonine
Step 1 of 1: threonine ammonia-lyase (EC 4.3.1.19). Genes: ilvA (JDM601_2169, F5YTH4)
  L-threonine = 2-oxobutanoate + NH4(+) [RHEA:22108]

Sub-pathway: L-isoleucine from 2-oxobutanoate
Step 1 of 4: acetolactate synthase (EC 2.2.1.6). Genes: ilvG (JDM601_0734, F5YRV2), ilvH (JDM601_2721, F5YYG8), ilvB1 (JDM601_2722, F5YYG9), ilvX (JDM601_1629, F5Z025)
  2 pyruvate + H(+) = (2S)-2-acetolactate + CO2 [RHEA:25249]
Step 2 of 4: ketol-acid reductoisomerase (NADP(+)) (EC 1.1.1.86); ketol-acid reductoisomerase [NAD(P)(+)] (EC 1.1.1.383). Genes: ilvC (JDM601_2720, F5YYG7)
  (2R)-2,3-dihydroxy-3-methylbutanoate + NADP(+) = (2S)-2-acetolactate + NADPH + H(+) [RHEA:22068]
  (2R,3R)-2,3-dihydroxy-3-methylpentanoate + NADP(+) = (S)-2-ethyl-2-hydroxy-3-oxobutanoate + NADPH + H(+) [RHEA:13493]
Step 3 of 4: dihydroxy-acid dehydratase (EC 4.2.1.9). Genes: ilvD (JDM601_0156, F5YX69)
  (2R)-2,3-dihydroxy-3-methylbutanoate = 3-methyl-2-oxobutanoate + H2O [RHEA:24809]
  (2R,3R)-2,3-dihydroxy-3-methylpentanoate = (S)-3-methyl-2-oxopentanoate + H2O [RHEA:27694]
Step 4 of 4: branched-chain-amino-acid transaminase (EC 2.6.1.42). Genes: ilvE (JDM601_1693, F5Z0X8)
  L-leucine + 2-oxoglutarate = 4-methyl-2-oxopentanoate + L-glutamate [RHEA:18321]
  L-valine + 2-oxoglutarate = 3-methyl-2-oxobutanoate + L-glutamate [RHEA:24813]
  L-isoleucine + 2-oxoglutarate = (S)-3-methyl-2-oxopentanoate + L-glutamate [RHEA:24801]

Pathway: L-isoleucine biosynthesis (amino-acid biosynthesis) in Mycobacterium sinensis.
